Pathway: Oxidative phosphorylation - Halorubrum ruber
KEGG pathway hss00190
Organism: Halorubrum ruber (Prokaryotes > Archaea > Methanobacteriota > Halorubrum)
The steps and any description are KEGG's general ones. This genome's genes are matched to them by orthology.
Class: Metabolism > Energy metabolism

[Reactions]
* Succinate + Quinone => Fumarate + Hydroquinone. Quinone + Succinate <=> Hydroquinone + Fumarate (R02164, EC 1.3.5.1). Catalysed by succinate dehydrogenase flavoprotein subunit: J7656_04630; succinate dehydrogenase iron-sulfur subunit: J7656_04635; succinate dehydrogenase cytochrome b subunit: sdhC (J7656_04645); succinate dehydrogenase membrane anchor subunit: J7656_04640.
* Ubiquinone + NADH + H+ => Ubiquinol + NAD+. Ubiquinone + NADH + H+ + 4 H+ <=> Ubiquinol + NAD+ + 4 H+ (R11945, EC 7.1.1.2). Catalysed by NADH-quinone oxidoreductase subunit A: J7656_12330; NADH-quinone oxidoreductase subunit B: J7656_12335; NADH-quinone oxidoreductase subunit H: J7656_12345; NADH-quinone oxidoreductase subunit I: J7656_12350; NADH-quinone oxidoreductase subunit J: J7656_12355, J7656_12360; NADH-quinone oxidoreductase subunit K: nuoK (J7656_12365); NADH-quinone oxidoreductase subunit L: nuoL (J7656_12370); NADH-quinone oxidoreductase subunit M: J7656_12375; NADH-quinone oxidoreductase subunit N: J7656_12380; NADH-quinone oxidoreductase subunit C/D: J7656_12340.

[Other genes on the map]
* J7656_12505: NAD(P)/FAD-dependent oxidoreductase [K03885; EC 1.6.5.9]
* J7656_03600: heme o synthase [K02257; EC 2.5.1.141]
* J7656_10400: cytochrome C oxidase subunit IV family protein [K02277; EC 7.1.1.9]
* J7656_03635: b(o/a)3-type cytochrome-c oxidase subunit 1 [K02274; EC 7.1.1.9]
* J7656_10370: cbb3-type cytochrome c oxidase subunit I [K15408; EC 7.1.1.9]
* coxB (J7656_10365): cytochrome c oxidase subunit II [K02275; EC 7.1.1.9]
* J7656_06150: COX15/CtaA family protein [K02259; EC 1.17.99.9]
* J7656_13115: cytochrome ubiquinol oxidase subunit I [K00425; EC 7.1.1.7]
* J7656_13120: cytochrome d ubiquinol oxidase subunit II [K00426; EC 7.1.1.7]
* J7656_14845: ATP synthase subunit A [K02117; EC 7.1.2.2, 7.2.2.1]
* J7656_14840: V-type ATP synthase subunit B [K02118]
* J7656_14855: V-type ATP synthase subunit C [K02119]
* J7656_14835: V-type ATP synthase subunit D [K02120]
* J7656_14860: V-type ATP synthase subunit E [K02121]
* J7656_14850: V-type ATP synthase subunit F [K02122]
* ahaH (J7656_14875): ATP synthase archaeal subunit H [K02107]
* J7656_14870: V-type ATP synthase subunit I [K02123]
* J7656_14865: hypothetical protein [K02124]
* J7656_14185: inorganic diphosphatase [K01507; EC 3.6.1.1]

[Modules complete in this genome]
* Succinate dehydrogenase, prokaryotes (M00149)
* Cytochrome c oxidase, prokaryotes (M00155)
* V/A-type ATPase, prokaryotes (M00159)
